Pathway: Phosphotransferase system (PTS) - Geobacillus stearothermophilus
KEGG pathway gse02060
Organism: Geobacillus stearothermophilus (Prokaryotes > Bacteria > Bacilli > Geobacillus)
Derived from the reference map by orthology, which does not show that the pathway is active here.
Class: Environmental Information Processing > Membrane transport

## Interactions and regulation (reference wiring, genes placed by orthology)
* Key: -> activation, -| inhibition, => induced expression, =| repressed expression, --- binding, -+- dissociation, ..> indirect effect, -/- lost interaction, ... state change.
* D-Glucose is linked to GT50_08975 [crr] (relation type not given)
* GT50_08975 [crr] is linked to D-Glucose 6-phosphate (relation type not given)
* GT50_14670 [ptsH] -> GT50_08975 [crr]; GT50_15785 [nagE]; the complex of GT50_17795 [treB] + GT50_08975 [crr]; the complex of GT50_01760 [celB] + GT50_01765 [celA] + GT50_01750 [celC]; GT50_00835 [mngA]; GT50_14665 [ptsG] (phosphorylation)
* GT50_14665 [ptsG] is linked to D-Glucose 6-phosphate (relation type not given)
* GT50_15785 [nagE] is linked to N-Acetyl-D-glucosamine 6-phosphate (relation type not given)
* GT50_08975 [crr] is linked to Maltose 6'-phosphate/D-Glucose 6-phosphate (relation type not given)
* GT50_08975 [crr] is linked to Arbutin 6-phosphate/Salicin 6-phosphate/6-Phospho-beta-D-glucosyl-(1,4)-D-glucose (relation type not given)
* GT50_08975 [crr] is linked to N-Acetylmuramic acid 6-phosphate (relation type not given)
* The complex of GT50_17795 [treB] + GT50_08975 [crr] is linked to alpha,alpha'-Trehalose 6-phosphate (relation type not given)
* GT50_00835 [mngA] is linked to 2-O-(6-Phospho-alpha-mannosyl)-D-glycerate (relation type not given)
* The complex of GT50_01760 [celB] + GT50_01765 [celA] + GT50_01750 [celC] is linked to N,N'-Diacetylchitobiose 6'-phosphate/6-Phospho-beta-D-glucosyl-(1,4)-D-glucose (relation type not given)
* GT50_14670 [ptsH] -> GT50_18505 [fruA] (phosphorylation)
* GT50_18510 [fruK] is linked to beta-D-Fructose 1,6-bisphosphate (relation type not given)
* N-Acetyl-D-glucosamine is linked to GT50_15785 [nagE] (relation type not given)
* Maltose/D-Glucose is linked to GT50_08975 [crr] (relation type not given)
* D-Glucose/D-Glucoside is linked to GT50_14665 [ptsG] (relation type not given)
* Arbutin/Salicin/Cellobiose is linked to GT50_08975 [crr] (relation type not given)
* alpha,alpha-Trehalose is linked to the complex of GT50_17795 [treB] + GT50_08975 [crr] (relation type not given)
* N-Acetylmuramate is linked to GT50_08975 [crr] (relation type not given)
* 2-O-(alpha-D-Mannosyl)-D-glycerate is linked to GT50_00835 [mngA] (relation type not given)
* Cellobiose/Chitobiose is linked to the complex of GT50_01760 [celB] + GT50_01765 [celA] + GT50_01750 [celC] (relation type not given)

## Genes
* GT50_14670: phosphocarrier protein HPr [K02784]
* GT50_14665: PTS system glucose-specific transporter subunit IICBA [K20118; EC 2.7.1.199]
* GT50_08975: PTS glucose transporter subunit IIA [K02777; EC 2.7.1.-]
* GT50_15785: PTS sugar transporter [K02804; EC 2.7.1.193]
* GT50_17795: trehalose permease IIC protein [K02819; EC 2.7.1.201]
* GT50_00835: PTS 2-O-a-mannosyl-D-glycerate transporter subunit IIABC [K11200; EC 2.7.1.195]
* GT50_01750: PTS cellobiose transporter subunit IIA [K02759; EC 2.7.1.196, 2.7.1.205]
* GT50_01765: PTS cellbiose transporter subunit IIB [K02760; EC 2.7.1.196, 2.7.1.205]
* GT50_01760: oligo-beta-mannoside permease IIC protein [K02761]
* GT50_18505: PTS fructose transporter subunit IIA [K02770; EC 2.7.1.202]
* GT50_18510: phosphofructokinase [K00882; EC 2.7.1.56]
